Cell cycle organisation > mitosis and meiosis > meiotic recombination > meiotic crossover > class I interference-sensitive crossover pathway > transverse filament protein of synaptonemal complex (ZYP1/ZIP1)
Triticum turgidum, MapMan bin assignment (PLAZA 5.0)

Identifier: 13.3.5.5.1.3
Parent bin: Cell cycle organisation > mitosis and meiosis > meiotic recombination > meiotic crossover > class I interference-sensitive crossover pathway

Genes assigned to this bin (2):
- TRITD2Av1G195990
- TRITD2Bv1G160450
